Vesicle trafficking > endocytic trafficking > ESCRT-mediated sorting > ESCRT-III complex > component VPS2/CHMP2
Brassica rapa, MapMan bin assignment (PLAZA 5.0)

Identifier: 22.4.1.3.3
Parent bin: Vesicle trafficking > endocytic trafficking > ESCRT-mediated sorting > ESCRT-III complex

Genes assigned to this bin (6):
BraA10t42514Z BraA06t27581Z BraA01t01150Z BraA09t37723Z BraA08t33462Z BraA03t13612Z
